RNA biosynthesis > RNA polymerase II-dependent transcription > transcription elongation > PAF1C transcription initiation and elongation complex > component CDC73/PHP
Micromonas commoda, MapMan bin assignment (PLAZA 5.0)

Identifier: 15.3.5.1.5
Parent bin: RNA biosynthesis > RNA polymerase II-dependent transcription > transcription elongation > PAF1C transcription initiation and elongation complex

Genes assigned to this bin (1):
- MCO02G458
